Predicted complex SPATA31D3-STEAP2-ZPLD1
Organism: Homo sapiens
Complex Portal accession: CPX-14884

Components:
SPATA31D3 (Spermatogenesis-associated protein 31D3, UniProt P0C874)
STEAP2 (Metalloreductase STEAP2, UniProt Q8NFT2)
ZPLD1 (Zona pellucida-like domain-containing protein 1, UniProt Q8TCW7)

hu.MAP: huMAP3_13143.1
Evidence: machine learning method evidence used in automatic assertion (ECO:0008004)